Organism: Schizosaccharomyces pombe

Inferred computationally, by protein orthology, from the curated human pathway; names of forms and residue numbers follow that pathway's proteins.

Steps (the source gives no order):

Step 1: LTA4H:Zn2+ hydrolyses 7S(8)-epoxy-17(R)-HDHA to AT-RvD1 or AT-RvD2
Equation: H2O + 7S(8)-epoxy-17(R)-HDHA => AT-RvD1, AT-RvD2
Compartment: cytosol
Catalysed by: LTA4H:Zn2+, epoxide hydrolase activity (EC 3.3.2.10)
Where:
  7S(8)-epoxy-17(R)-HDHA = 7S,8S-epoxy-17R-hydroxydocosahexaenoic acid
  AT-RvD1, AT-RvD2 = any of AT-RvD1, AT-RvD2
  AT-RvD1 = aspirin-triggered resolvin D1
  AT-RvD2 = aspirin-triggered resolvin D2
  LTA4H:Zn2+ = complex of Zn2+, LTA4H (lap2)
PMID: 2995393, 19865173, 18437155, 17244615, 12391014

Step 2: LTA4H:Zn2+ hydrolyses 4S(5)-epoxy-17(R)-HDHA to AT-RvD3 or AT-RvD4
Equation: 4S(5)-epoxy-17(R)-HDHA + H2O => AT-RvD3, AT-RvD4
Compartment: cytosol
Catalysed by: LTA4H:Zn2+, epoxide hydrolase activity (EC 3.3.2.10)
Where:
  4S(5)-epoxy-17(R)-HDHA = 4S(5)-epoxy-17R-hydroxydocosahexaenoic acid
  AT-RvD3, AT-RvD4 = any of AT-RvD3, AT-RvD4
  AT-RvD3 = aspirin-triggered resolvin D3
  AT-RvD4 = aspirin-triggered resolvin D4
PMID: 2995393, 18437155, 26743932, 28980694, 12391014, 23438748

Members (1): lap2

Pathway: Biosynthesis of aspirin-triggered D-series resolvins
Reactome R-SPO-9020265; GO: long-chain fatty acid biosynthetic process (GO:0042759)

Part of: Biosynthesis of DHA-derived SPMs

PMID: 25359497, 20708099